Gut microbiome atlas model msp_1947: Thiamine metabolism
Organism: unclassified Lactobacillus (metagenomic species pangenome msp_1947)
7 reactions.
The model file names no subsystems; reactions are grouped by the subsystem or pathway that their identifiers have in BiGG, VMH, KEGG or MetaCyc, so a group may be only a fragment of its pathway.

1. Thiamin diphosphate phosphohydrolase, EC 3.6.1.15
   H2O + TPP → Phosphate + H+ + Thiamine phosphate  (cytosol)

2. thiamin phosphatase, extracellular, EC 3.1.3.-, 3.1.3.2
   H2O + Thiamine phosphate → Phosphate + H+ + Thiamin  (cytosol)

3. ATP:thiamin pyrophosphotransferase, EC 2.7.6.2
   ATP + Thiamin → AMP + TPP  (cytosol)

4. Thiamin hydrolase, EC 3.5.99.2
   H2O + Thiamin → H+ + Toxopyrimidine + 4-Methyl-5--2-hydroxyethyl-thiazole  (cytosol)

5. ATP:4-amino-5-hydroxymethyl-2-methylpyrimidine 5-phosphotransferase, EC 2.7.1.49
   ATP + Toxopyrimidine → ADP + 4-Amino-5-phosphomethyl-2-methylpyrimidine  (cytosol)

6. ATP:4-amino-2-methyl-5-phosphomethylpyrimidine phosphotransferase, EC 2.7.4.7
   ATP + 4-Amino-5-phosphomethyl-2-methylpyrimidine ⇌ ADP + 4-Amino-2-methyl-5-diphosphomethylpyrimidine  (cytosol)

7. 2-Methyl-4-amino-5-hydroxymethylpyrimidine-diphosphate:4-methyl-5-, EC 2.5.1.3
   H+ + 4-Methyl-5--2-phosphoethyl-thiazole + 4-Amino-2-methyl-5-diphosphomethylpyrimidine ⇌ PPi + Thiamine phosphate  (cytosol)